Organism: Guillardia theta CCMP2712. Proteins placed by automatic annotation (unreviewed entries).

Sub-pathway: L-homoserine from L-aspartate
Step 1 of 3: aspartate kinase (EC 2.7.2.4); homoserine dehydrogenase (EC 1.1.1.3). Genes: GUITHDRAFT_81950 (L1I9F7)
  L-aspartate + ATP = 4-phospho-L-aspartate + ADP [RHEA:23776]
  L-homoserine + NADP(+) = L-aspartate 4-semialdehyde + NADPH + H(+) [RHEA:15761]
Step 2 of 3: aspartate-semialdehyde dehydrogenase (EC 1.2.1.11). Genes: GUITHDRAFT_106207 (L1JJ60), GUITHDRAFT_104660 (L1JML7)
  L-aspartate 4-semialdehyde + phosphate + NADP(+) = 4-phospho-L-aspartate + NADPH + H(+) [RHEA:24284]
Step 3 of 3: homoserine dehydrogenase (EC 1.1.1.3). Genes: GUITHDRAFT_95930 (L1IZ74)
  L-homoserine + NADP(+) = L-aspartate 4-semialdehyde + NADPH + H(+) [RHEA:15761]

Sub-pathway: L-methionine from L-homocysteine (MetH route)
Step 1 of 1: methionine synthase (EC 2.1.1.13). Genes: GUITHDRAFT_159764 (L1J673)
  (6S)-5-methyl-5,6,7,8-tetrahydrofolate + L-homocysteine = (6S)-5,6,7,8-tetrahydrofolate + L-methionine [RHEA:11172]

Not placed at a step:
Other members. Genes: GUITHDRAFT_108847 (L1J9J9)

Pathway: L-methionine biosynthesis via de novo pathway (amino-acid biosynthesis) in Guillardia theta CCMP2712.
